ATCC31280 (hongzhonglu/AlphaGEM): genome-scale metabolic model of Actinosynnema pretiosum
File ATCC31280.xml in the GitHub repository hongzhonglu/AlphaGEM.

The model has 1669 reactions, 1614 metabolites and 1282 genes. Metabolites by compartment: cytosol 1498, extracellular 116.

Subsystems (reactions, genes):
- Reactions with no subsystem: 269, 396
- Fatty acid biosynthesis: 125, 106
- Glycerolipid metabolism: 121, 32
- EX: 118, 0
- Purine metabolism: 65, 69
- Pyrimidine metabolism: 47, 52
- Porphyrin and chlorophyll metabolism: 44, 43
- Valine, leucine and isoleucine degradation: 36, 69
- Arginine and proline metabolism: 31, 42
- Starch and sucrose metabolism: 30, 40
- Amino sugar and nucleotide sugar metabolism: 29, 40
- AP3: 29, 28
- Glycine, serine and threonine metabolism: 27, 60
- Folate biosynthesis: 25, 108
- Fatty acid degradation: 24, 45
- Teichoic and lipoteichoic acids biosynthesis: 22, 4
- Glyoxylate and dicarboxylate metabolism: 22, 53
- Pentose phosphate pathway: 21, 31
- Fructose and mannose metabolism: 21, 17
- Degradation of aromatic compounds: 20, 37
- Phenylalanine, tyrosine and tryptophan biosynthesis: 20, 29
- Sulfur metabolism: 20, 8
- Translation termination factors bacterial: 19, 11
- ABC transporters: 19, 25
- Cysteine and methionine metabolism: 19, 27
- Carotenoid biosynthesis: 17, 8
- Histidine metabolism: 17, 26
- Glycolysis / Gluconeogenesis: 16, 39
- Nicotinate and nicotinamide metabolism: 16, 18
- Ubiquinone and other terpenoid-quinone biosynthesis: 16, 13
- Lipopolysaccharide biosynthesis: 16, 1
- Pantothenate and CoA biosynthesis: 13, 17
- Carbon fixation pathways in prokaryotes: 13, 30
- Alanine, aspartate and glutamate metabolism: 12, 19
- Propanoate metabolism: 11, 13
- Pentose and glucuronate interconversions: 11, 15
- Cysteineand methionine metabolism: 11, 9
- Terpenoid backbone biosynthesis: 11, 17
- Valine, leucine and isoleucine biosynthesis: 11, 7
- TRANS: 11, 0
- Peptidoglycan biosynthesis: 10, 8
- Arginine biosynthesis: 10, 15
- Lysine biosynthesis: 10, 11
- Primary bile acid biosynthesis: 9, 11
- Riboflavin metabolism: 9, 12
- Glycerophospholipid metabolism: 9, 12
- Inositol phosphate metabolism: 9, 15
- Biotin metabolism: 8, 9
- Tryptophan metabolism: 8, 13
- Methane metabolism: 8, 10
- Vitamin B6 metabolism: 8, 9
- Galactose metabolism: 8, 9
- Citrate cycle (TCA cycle): 7, 6
- One carbon pool by folate: 7, 9
- Pyruvate metabolism: 7, 10
- Nitrogen metabolism: 6, 11
- Lysine degradation: 6, 10
- Phenylpropanoid biosynthesis: 6, 4
- Anthocyanin biosynthesis: 6, 1
- Thiamine metabolism: 5, 4
- Butanoate metabolism: 4, 20
- Streptomycin biosynthesis: 4, 6
- Ascorbate and aldarate metabolism: 4, 3
- Geraniol degradation: 4, 9
- Taurine and hypotaurine metabolism: 3, 5
- alpha-Linolenic acid metabolism: 3, 7
- Atrazine degradation: 3, 3
- Cyanoamino acid metabolism: 3, 3
- Phenylalanine metabolism: 3, 11
- Carbon fixation in photosynthetic organisms: 3, 6
- Drug metabolism - other enzymes: 3, 9
- Chloroalkane and chloroalkene degradation: 3, 13
- Drug metabolism - cytochrome P450: 3, 9
- Glutathione metabolism: 3, 17
- Naphthalene degradation: 3, 7
- Sphingolipid metabolism: 2, 17
- Limonene and pinene degradation: 2, 2
- Caprolactam degradation: 2, 2
- beta-Alanine metabolism: 2, 8
- Tyrosine metabolism: 2, 10
- D-Glutamine and D-glutamate metabolism: 2, 3
- Ether lipid metabolism: 2, 1
- D-Arginine and D-ornithine metabolism: 2, 3
- Polyketide sugar unit biosynthesis: 2, 4
- Cobalt-zinc-cadmium resistance: 2, 1
- Zeatin biosynthesis: 2, 1
- Biosynthesis of siderophore group nonribosomal peptides: 1, 1
- Phosphonate and phosphinate metabolism: 1, 1
- Steroid degradation: 1, 2
- Isoquinoline alkaloid biosynthesis: 1, 1
- Clavulanic acid biosynthesis: 1, 2
- Indole alkaloid biosynthesis: 1, 2
- Selenocompound metabolism: 1, 1
- Steroid biosynthesis: 1, 2
- D-Alanine metabolism: 1, 1
- Penicillin and cephalosporin biosynthesis: 1, 6
- Fatty acid elongation: 1, 7
- Metabolism of xenobiotics by cytochrome P450: 1, 9
- Retinol metabolism: 1, 9
- Polycyclic aromatic hydrocarbon degradation: 1, 2
- Sesquiterpenoid and triterpenoid biosynthesis: 1, 1
- Aminobenzoate degradation: 1, 1
- BIOMASS: 1, 0

Biomass reaction biomass: 53.9255 H2O + 0.407395 L-Aspartate + 0.070208 L-Methionine + 0.5 Galactose + 57.8147 ATP + 0.1144 UDP-N-acetylglucosamine + 0.0056 CoA + 0.00649 NAD + 0.013036 dCTP + 0.00579 NADP + 0.212414 L-Lysine + DNA replication + 0.20532 L-Serine + 0.758443 L-Glutamate + 0.618902 Glycine + 0.08815 GTP + 0.0031 Sulfate + 0.110146 CTP + 0.20532 L-Cysteine + 0.1201 Xylose + 0.00945 FAD + 0.0004 1,2-diisoheptadecanoyl-sn-glycerol 3-phosphate + 0.140444 L-Phenylalanine + 0.7407 L-Alanine + 0.104068 L-Histidine + 0.250886 L-Glutamine + 0.13697 L-Asparagine + 0.078562 L-Tyrosine + 0.257 meso-2,6-Diaminopimelate + 0.0168 L-Arabinose + 0.0031 Fe2+ + 0.0031 fe3 + 0.00549 Menaquinone 8 + 0.0031 Cl- + 0.0031 Ca2+ + 0.0031 Cu2+ + 0.0854 Tetrahydrofolate + 0.291274 L-Arginine + 0.00978 Riboflavin + 0.520927 L-Leucine + 0.239729 L-Proline + 0.199106 L-Isoleucine + 0.0031 Zn2+ + 0.004652 dATP + 0.288998 L-Threonine + 0.070925 UTP + RNA transcription + 0.442691 L-Valine + 0.077311 L-Tryptophan + Protein biosynthesis + 0.0004 1,2-dianteisoheptadecanoyl-sn-glycerol 3-phosphate + 0.0016 UDP-MurNAc + 0.013036 dGTP + 0.0031 Mg + 0.0031 K+ + 0.0031 Co2+ + 0.0031 Mn2+ + 0.00167 Isoheptadecanoylcardiolipin (B. subtilis) + 0.00167 Anteisoheptadecanoylcardiolipin (B. subtilis) => 0.682345 PPi + 53.8509 H+ + 57.8147 ADP + 57.8147 Phosphate